Fatty acid degradation - Frieseomelitta varia
KEGG pathway fvi00071
Organism: Frieseomelitta varia (Eukaryotes > Animals > Insects > Hymenoptera)
Projected from a reference pathway through KEGG orthologs, so not all of it need apply to this organism.
Class: Metabolism > Lipid metabolism

beta-Oxidation (module M00087, complete in this genome):
1) Palmitoyl-CoA => trans-Hexadec-2-enoyl-CoA. Palmitoyl-CoA + FAD <=> trans-Hexadec-2-enoyl-CoA + FADH2 (R01279, EC 1.3.3.6, 1.3.8.7, 1.3.8.9). Catalysed by acyl-CoA oxidase: 122533011, ACOX1 (122527553); acyl-CoA dehydrogenase: Mcad (122534647); very long chain acyl-CoA dehydrogenase: Acadvl (122531524).
2) trans-Hexadec-2-enoyl-CoA <=> (S)-3-Hydroxyhexadecanoyl-CoA. (S)-3-Hydroxyhexadecanoyl-CoA <=> trans-Hexadec-2-enoyl-CoA + H2O (R04738, EC 4.2.1.17). Catalysed by enoyl-CoA hydratase: Echs1 (122527137); enoyl-CoA hydratase / long-chain 3-hydroxyacyl-CoA dehydrogenase: Mtpalpha (122530648).
3) (S)-3-Hydroxyhexadecanoyl-CoA <=> 3-Oxopalmitoyl-CoA. (S)-3-Hydroxyhexadecanoyl-CoA + NAD+ <=> 3-Oxopalmitoyl-CoA + NADH + H+ (R04737, EC 1.1.1.211). Catalysed by enoyl-CoA hydratase / long-chain 3-hydroxyacyl-CoA dehydrogenase: Mtpalpha.
4) 3-Oxopalmitoyl-CoA <=> Tetradecanoyl-CoA + Acetyl-CoA. Tetradecanoyl-CoA + Acetyl-CoA <=> CoA + 3-Oxopalmitoyl-CoA (R03991, EC 2.3.1.16). Catalysed by acetyl-CoA acyltransferase 2: yip2 (122528198); acetyl-CoA acyltransferase: Mtpbeta (122537667).
5) Tetradecanoyl-CoA => trans-Tetradec-2-enoyl-CoA. Tetradecanoyl-CoA + FAD <=> trans-Tetradec-2-enoyl-CoA + FADH2 (R03990, EC 1.3.3.6, 1.3.8.7, 1.3.8.9). Catalysed by acyl-CoA oxidase: 122533011, ACOX1; acyl-CoA dehydrogenase: Mcad; very long chain acyl-CoA dehydrogenase: Acadvl.
6) trans-Tetradec-2-enoyl-CoA <=> (S)-3-Hydroxytetradecanoyl-CoA. (S)-3-Hydroxytetradecanoyl-CoA <=> trans-Tetradec-2-enoyl-CoA + H2O (R04740, EC 4.2.1.17). Catalysed by enoyl-CoA hydratase: Echs1; enoyl-CoA hydratase / long-chain 3-hydroxyacyl-CoA dehydrogenase: Mtpalpha.
7) (S)-3-Hydroxytetradecanoyl-CoA <=> 3-Oxotetradecanoyl-CoA. (S)-3-Hydroxytetradecanoyl-CoA + NAD+ <=> 3-Oxotetradecanoyl-CoA + NADH (R04739, EC 1.1.1.211). Catalysed by enoyl-CoA hydratase / long-chain 3-hydroxyacyl-CoA dehydrogenase: Mtpalpha.
8) 3-Oxotetradecanoyl-CoA <=> Lauroyl-CoA + Acetyl-CoA. Lauroyl-CoA + Acetyl-CoA <=> CoA + 3-Oxotetradecanoyl-CoA (R03858, EC 2.3.1.16). Catalysed by acetyl-CoA acyltransferase 2: yip2; acetyl-CoA acyltransferase: Mtpbeta.
9) Lauroyl-CoA => 2-trans-Dodecenoyl-CoA. Lauroyl-CoA + FAD <=> 2-trans-Dodecenoyl-CoA + FADH2 (R03857, EC 1.3.3.6, 1.3.8.7). Catalysed by acyl-CoA oxidase: 122533011, ACOX1; acyl-CoA dehydrogenase: Mcad.
10) 2-trans-Dodecenoyl-CoA <=> (S)-3-Hydroxydodecanoyl-CoA. (S)-3-Hydroxydodecanoyl-CoA <=> 2-trans-Dodecenoyl-CoA + H2O (R04170, EC 4.2.1.17). Catalysed by enoyl-CoA hydratase: Echs1; enoyl-CoA hydratase / long-chain 3-hydroxyacyl-CoA dehydrogenase: Mtpalpha.
11) (S)-3-Hydroxydodecanoyl-CoA <=> 3-Oxododecanoyl-CoA. (S)-3-Hydroxydodecanoyl-CoA + NAD+ <=> 3-Oxododecanoyl-CoA + NADH + H+ (R04741, EC 1.1.1.211). Catalysed by enoyl-CoA hydratase / long-chain 3-hydroxyacyl-CoA dehydrogenase: Mtpalpha.
12) 3-Oxododecanoyl-CoA <=> Decanoyl-CoA + Acetyl-CoA. Decanoyl-CoA + Acetyl-CoA <=> CoA + 3-Oxododecanoyl-CoA (R04742, EC 2.3.1.16). Catalysed by acetyl-CoA acyltransferase 2: yip2; acetyl-CoA acyltransferase: Mtpbeta.
13) Decanoyl-CoA => trans-Dec-2-enoyl-CoA. Decanoyl-CoA + FAD <=> trans-Dec-2-enoyl-CoA + FADH2 (R04754, EC 1.3.3.6, 1.3.8.7). Catalysed by acyl-CoA oxidase: 122533011, ACOX1; acyl-CoA dehydrogenase: Mcad.
14) trans-Dec-2-enoyl-CoA <=> (S)-Hydroxydecanoyl-CoA. (S)-Hydroxydecanoyl-CoA <=> trans-Dec-2-enoyl-CoA + H2O (R04744, EC 4.2.1.17). Catalysed by enoyl-CoA hydratase: Echs1; enoyl-CoA hydratase / long-chain 3-hydroxyacyl-CoA dehydrogenase: Mtpalpha.
15) (S)-Hydroxydecanoyl-CoA <=> 3-Oxodecanoyl-CoA. (S)-Hydroxydecanoyl-CoA + NAD+ <=> 3-Oxodecanoyl-CoA + NADH + H+ (R04743, EC 1.1.1.211). Catalysed by enoyl-CoA hydratase / long-chain 3-hydroxyacyl-CoA dehydrogenase: Mtpalpha.
16) 3-Oxodecanoyl-CoA <=> Octanoyl-CoA + Acetyl-CoA. Octanoyl-CoA + Acetyl-CoA <=> CoA + 3-Oxodecanoyl-CoA (R03778, EC 2.3.1.16). Catalysed by acetyl-CoA acyltransferase 2: yip2; acetyl-CoA acyltransferase: Mtpbeta.
17) Octanoyl-CoA => trans-Oct-2-enoyl-CoA. Octanoyl-CoA + FAD <=> trans-Oct-2-enoyl-CoA + FADH2 (R03777, EC 1.3.3.6, 1.3.8.7). Catalysed by acyl-CoA oxidase: 122533011, ACOX1; acyl-CoA dehydrogenase: Mcad.
18) trans-Oct-2-enoyl-CoA <=> (S)-3-Hydroxyoctanoyl-CoA. (S)-3-Hydroxyoctanoyl-CoA <=> trans-Oct-2-enoyl-CoA + H2O (R04746, EC 4.2.1.17). Catalysed by enoyl-CoA hydratase: Echs1; enoyl-CoA hydratase / long-chain 3-hydroxyacyl-CoA dehydrogenase: Mtpalpha.
19) (S)-3-Hydroxyoctanoyl-CoA <=> 3-Oxooctanoyl-CoA. (S)-3-Hydroxyoctanoyl-CoA + NAD+ <=> 3-Oxooctanoyl-CoA + NADH + H+ (R04745, EC 1.1.1.211). Catalysed by enoyl-CoA hydratase / long-chain 3-hydroxyacyl-CoA dehydrogenase: Mtpalpha.
20) 3-Oxooctanoyl-CoA <=> Hexanoyl-CoA + Acetyl-CoA. Hexanoyl-CoA + Acetyl-CoA <=> CoA + 3-Oxooctanoyl-CoA (R04747, EC 2.3.1.16). Catalysed by acetyl-CoA acyltransferase 2: yip2; acetyl-CoA acyltransferase: Mtpbeta.
21) Hexanoyl-CoA => trans-Hex-2-enoyl-CoA. Hexanoyl-CoA + FAD <=> trans-Hex-2-enoyl-CoA + FADH2 (R04751, EC 1.3.3.6, 1.3.8.1, 1.3.8.5, 1.3.8.7). Catalysed by acyl-CoA oxidase: 122533011, ACOX1; butyryl-CoA dehydrogenase: Arc42 (122538542); acyl-CoA dehydrogenase: Mcad; short-chain 2-methylacyl-CoA dehydrogenase: 122533719.
22) trans-Hex-2-enoyl-CoA <=> (S)-Hydroxyhexanoyl-CoA. (S)-Hydroxyhexanoyl-CoA <=> trans-Hex-2-enoyl-CoA + H2O (R04749, EC 4.2.1.17). Catalysed by enoyl-CoA hydratase: Echs1; enoyl-CoA hydratase / long-chain 3-hydroxyacyl-CoA dehydrogenase: Mtpalpha.
23) (S)-Hydroxyhexanoyl-CoA <=> 3-Oxohexanoyl-CoA. (S)-Hydroxyhexanoyl-CoA + NAD+ <=> 3-Oxohexanoyl-CoA + NADH + H+ (R04748, EC 1.1.1.211). Catalysed by enoyl-CoA hydratase / long-chain 3-hydroxyacyl-CoA dehydrogenase: Mtpalpha.
24) 3-Oxohexanoyl-CoA <=> Butanoyl-CoA + Acetyl-CoA. Acetyl-CoA + Butanoyl-CoA <=> CoA + 3-Oxohexanoyl-CoA (R01177, EC 2.3.1.16, 2.3.1.9). Catalysed by acetyl-CoA C-acetyltransferase: Acat1 (122529418), Acat2 (122536110); acetyl-CoA acyltransferase 2: yip2; acetyl-CoA acyltransferase: Mtpbeta.
25) Butanoyl-CoA => Crotonoyl-CoA. Butanoyl-CoA + FAD <=> FADH2 + Crotonoyl-CoA (R01175, EC 1.3.3.6, 1.3.8.1, 1.3.8.7). Catalysed by acyl-CoA oxidase: 122533011, ACOX1; butyryl-CoA dehydrogenase: Arc42; acyl-CoA dehydrogenase: Mcad; short-chain 2-methylacyl-CoA dehydrogenase: 122533719.
26) Crotonoyl-CoA <=> (S)-3-Hydroxybutanoyl-CoA. (S)-3-Hydroxybutanoyl-CoA <=> Crotonoyl-CoA + H2O (R03026, EC 4.2.1.17). Catalysed by enoyl-CoA hydratase: Echs1; enoyl-CoA hydratase / long-chain 3-hydroxyacyl-CoA dehydrogenase: Mtpalpha.
27) (S)-3-Hydroxybutanoyl-CoA <=> Acetoacetyl-CoA. Reaction R01975. No gene is listed for this step.
28) Acetoacetyl-CoA <=> Acetyl-CoA. 2 Acetyl-CoA <=> CoA + Acetoacetyl-CoA (R00238, EC 2.3.1.16, 2.3.1.9). Catalysed by acetyl-CoA C-acetyltransferase: Acat1, Acat2; acetyl-CoA acyltransferase 2: yip2; acetyl-CoA acyltransferase: Mtpbeta.

Further reactions:
- Hexadecanoic acid <=> Palmitoyl-CoA. ATP + Hexadecanoic acid + CoA <=> AMP + Palmitoyl-CoA + Diphosphate (R01280, EC 6.2.1.3). Catalysed by long-chain-fatty-acid---CoA ligase: Acsl (122530999), 122535236; long-chain-fatty-acid---CoA ligase: bgm (122538351).
- L-Palmitoylcarnitine => Palmitoyl-CoA. Palmitoyl-CoA + L-Carnitine <=> CoA + L-Palmitoylcarnitine (R01923, EC 2.3.1.21). Catalysed by carnitine O-palmitoyltransferase 1, liver isoform: whd (122538052); carnitine O-palmitoyltransferase 2: CPT2 (122529415).
- Glutaryl-CoA => Crotonoyl-CoA. Glutaryl-CoA + FAD <=> FADH2 + Crotonoyl-CoA + CO2 (R02487, EC 1.3.8.6). Catalysed by glutaryl-CoA dehydrogenase: 122532753.
- cis,cis-3,6-Dodecadienoyl-CoA <=> trans,cis-Lauro-2,6-dienoyl-CoA (R04756, EC 5.3.3.8). Catalysed by Delta3-Delta2-enoyl-CoA isomerase: 122535661; Delta3-Delta2-enoyl-CoA isomerase: 122528222.
- Primary alcohol <=> Aldehyde. Primary alcohol + NAD+ <=> Aldehyde + NADH + H+ (R00623, EC 1.1.1.1). Catalysed by S-(hydroxymethyl)glutathione dehydrogenase / alcohol dehydrogenase: Fdh (122527583).
- Aldehyde <=> Fatty acid. Aldehyde + NAD+ + H2O <=> Fatty acid + NADH + H+ (R00631, EC 1.2.1.3). Catalysed by aldehyde dehydrogenase (NAD+): Aldh (122537179), 122531607; aldehyde dehydrogenase family 7 member A1: Aldh7A1 (122530672).

Modules complete in this genome:
- beta-Oxidation, acyl-CoA synthesis (M00086)
- beta-Oxidation (M00087)
